Pathway: Riboflavin metabolism - Methylocystis iwaonis
KEGG pathway miwa00740
Organism: Methylocystis iwaonis (Prokaryotes > Bacteria > Alphaproteobacteria > Methylocystis)
Derived from the reference map by orthology, which does not show that the pathway is active here.
Class: Metabolism > Metabolism of cofactors and vitamins

[Riboflavin biosynthesis, plants and bacteria, GTP => riboflavin/FMN/FAD (module M00125, partly present)]
1. GTP => 2,5-Diamino-6-(5-phospho-D-ribosylamino)pyrimidin-4(3H)-one. GTP + 4 H2O <=> Formate + 2,5-Diamino-6-(5-phospho-D-ribosylamino)pyrimidin-4(3H)-one + 2 Orthophosphate (R00425, EC 3.5.4.25). Catalysed by GTP cyclohydrolase II: SS37A_13670; 3,4-dihydroxy 2-butanone 4-phosphate synthase / GTP cyclohydrolase II: ribA (SS37A_25130), ribBA (SS37A_39580).
2. 2,5-Diamino-6-(5-phospho-D-ribosylamino)pyrimidin-4(3H)-one => 5-Amino-6-(5'-phosphoribosylamino)uracil. 2,5-Diamino-6-(5-phospho-D-ribosylamino)pyrimidin-4(3H)-one + H2O <=> 5-Amino-6-(5'-phosphoribosylamino)uracil + Ammonia (R03459, EC 3.5.4.26). Catalysed by diaminohydroxyphosphoribosylaminopyrimidine deaminase / 5-amino-6-(5-phosphoribosylamino)uracil reductase: ribD (SS37A_12530).
3. 5-Amino-6-(5'-phosphoribosylamino)uracil => 5-Amino-6-(5'-phospho-D-ribitylamino)uracil. 5-Amino-6-(5'-phospho-D-ribitylamino)uracil + NADP+ <=> 5-Amino-6-(5'-phosphoribosylamino)uracil + NADPH + H+ (R03458, EC 1.1.1.193). Catalysed by diaminohydroxyphosphoribosylaminopyrimidine deaminase / 5-amino-6-(5-phosphoribosylamino)uracil reductase: ribD.
4. 5-Amino-6-(5'-phospho-D-ribitylamino)uracil => 5-Amino-6-(1-D-ribitylamino)uracil. Reaction R07280. No gene is listed for this step.
5. New starting compound: D-Ribulose 5-phosphate => L-3,4-Dihydroxybutan-2-one 4-phosphate. D-Ribulose 5-phosphate <=> L-3,4-Dihydroxybutan-2-one 4-phosphate + Formate (R07281, EC 4.1.99.12). Catalysed by 3,4-dihydroxy 2-butanone 4-phosphate synthase / GTP cyclohydrolase II: ribA, ribBA.
6. 5-Amino-6-(1-D-ribitylamino)uracil + L-3,4-Dihydroxybutan-2-one 4-phosphate => 6,7-Dimethyl-8-(D-ribityl)lumazine. 5-Amino-6-(1-D-ribitylamino)uracil + L-3,4-Dihydroxybutan-2-one 4-phosphate <=> 6,7-Dimethyl-8-(D-ribityl)lumazine + 2 H2O + Orthophosphate (R04457, EC 2.5.1.78). Catalysed by 6,7-dimethyl-8-ribityllumazine synthase: SS37A_14140.
7. 6,7-Dimethyl-8-(D-ribityl)lumazine => Riboflavin. 2 6,7-Dimethyl-8-(D-ribityl)lumazine <=> Riboflavin + 5-Amino-6-(1-D-ribitylamino)uracil (R00066, EC 2.5.1.9). Catalysed by riboflavin synthase: ribE (SS37A_12540).
8. Riboflavin => FMN. ATP + Riboflavin <=> ADP + FMN (R00549, EC 2.7.1.26). Catalysed by riboflavin kinase / FMN adenylyltransferase: ribF (SS37A_01940).
9. FMN => FAD. ATP + FMN <=> Diphosphate + FAD (R00161, EC 2.7.7.2). Catalysed by riboflavin kinase / FMN adenylyltransferase: ribF.

[Further reactions]
- Reduced FMN => Dimethylbenzimidazole. Reduced FMN + Oxygen <=> Dimethylbenzimidazole + D-Erythrose 4-phosphate + H2O (R09083, EC 1.13.11.79). Catalysed by 5,6-dimethylbenzimidazole synthase: bluB (SS37A_04680).
- FMN => Reduced FMN. Reduced FMN + NADP+ <=> FMN + NADPH + H+ (R05706, EC 1.5.1.38). Catalysed by FMN reductase: msuE_1 (SS37A_38280), msuE_2 (SS37A_39570).
